# Oxidative phosphorylation - Nesoenas mayeri (pink pigeon)
KEGG pathway nmay00190
Organism: Nesoenas mayeri (pink pigeon)
Projected from a reference pathway through KEGG orthologs, so not all of it need apply to this organism.
Only part of this genome's gene assignments is listed here.
Class: Metabolism > Energy metabolism

Reactions
- Succinate + Quinone => Fumarate + Hydroquinone. Quinone + Succinate <=> Hydroquinone + Fumarate (R02164, EC 1.3.5.1). Catalysed by succinate dehydrogenase (ubiquinone) cytochrome b560 subunit: SDHC (308050945).
- Ubiquinone + NADH + H+ => Ubiquinol + NAD+. Ubiquinone + NADH + H+ + 4 H+ <=> Ubiquinol + NAD+ + 4 H+ (R11945, EC 7.1.1.2). Catalysed by NADH dehydrogenase (ubiquinone) Fe-S protein 8: NDUFS8 (308041229); NADH dehydrogenase (ubiquinone) flavoprotein 1: NDUFV1 (308041379); NADH dehydrogenase (ubiquinone) flavoprotein 2: NDUFV2 (308038060).

Other genes on the map
- UQCRC2 (308046200): ubiquinol-cytochrome c reductase core subunit 2 [K00415]
- UQCRH (308043064): ubiquinol-cytochrome c reductase subunit 6 [K00416]
- UQCRQ (308045936): ubiquinol-cytochrome c reductase subunit 8 [K00418]
- UQCR10 (308047236): ubiquinol-cytochrome c reductase subunit 9 [K00419]
- LOC308051190 (308051190): H+/K+-exchanging ATPase subunit alpha [K01542; EC 7.2.2.19]
- ATP4A (308051205): H+/K+-exchanging ATPase subunit alpha [K01542; EC 7.2.2.19]
- ATP4B (308048780): H+/K+-exchanging ATPase subunit beta [K01543; EC 7.2.2.19]
- ATP12A (308048707): non-gastric H+/K+-exchanging ATPase [K01544; EC 7.2.2.19]
- ATP5PB (308048989): F-type H+-transporting ATPase subunit b [K02127]
- ATP5ME (308051693): F-type H+-transporting ATPase subunit e [K02129]
- ATP5MF (308046418): F-type H+-transporting ATPase subunit f [K02130]
- ATP5F1A (308051592): F-type H+-transporting ATPase subunit alpha [K02132]
- ATP5F1B (308050349): F-type H+-transporting ATPase subunit beta [K02133; EC 7.1.2.2]
- ATP5F1D (308049678): F-type H+-transporting ATPase subunit delta [K02134]
- ATP5F1C (308052709): F-type H+-transporting ATPase subunit gamma [K02136]
- ATP5PO (308045881): F-type H+-transporting ATPase subunit O [K02137]
- ATP5PD (308047680): F-type H+-transporting ATPase subunit d [K02138]
- ATP6V1H (308037796): V-type H+-transporting ATPase subunit H [K02144]
- ATP6V1B1 (308039851): V-type H+-transporting ATPase subunit B [K02147]
- ATP6V1B2 (308050210): V-type H+-transporting ATPase subunit B [K02147]
- ATP6V1C1 (308037933): V-type H+-transporting ATPase subunit C [K02148]
- ATP6V1C2 (308039397): V-type H+-transporting ATPase subunit C [K02148]
- ATP6V1D (308041164): V-type H+-transporting ATPase subunit D [K02149]
- ATP6V1E1 (308043962): V-type H+-transporting ATPase subunit E [K02150]
- ATP6V1G3 (308042811): V-type H+-transporting ATPase subunit G [K02152]
- ATP6V1G1 (308047283): V-type H+-transporting ATPase subunit G [K02152]
- ATP6V0E1 (308045984): V-type H+-transporting ATPase subunit e [K02153]
- TCIRG1 (308041181): V-type H+-transporting ATPase subunit a [K02154]
- ATP6V0A2 (308047026): V-type H+-transporting ATPase subunit a [K02154]
- ATP6V0A1 (308049942): V-type H+-transporting ATPase subunit a [K02154]
- ATP6V0A4 (308052871): V-type H+-transporting ATPase subunit a [K02154]
- COX10 (308047911): heme o synthase [K02257; EC 2.5.1.141]
- COX17 (308051804): cytochrome c oxidase assembly protein subunit 17 [K02260]
- COX4I1 (308045189): cytochrome c oxidase subunit 4 [K02263]
- COX5A (308044614): cytochrome c oxidase subunit 5a [K02264]
- COX6A1 (308047132): cytochrome c oxidase subunit 6a [K02266]
- COX6B1 (308051204): cytochrome c oxidase subunit 6b [K02267]
- COX6C (308037832): cytochrome c oxidase subunit 6c [K02268]
- COX7A2L (308038530): cytochrome c oxidase subunit 7a [K02270]
- COX7A2 (308038813): cytochrome c oxidase subunit 7a [K02270]
- COX7B (308045250): cytochrome c oxidase subunit 7b [K02271]
- COX7C (308051950): cytochrome c oxidase subunit 7c [K02272]
- ATP6V0B (308042854): V-type H+-transporting ATPase 21kDa proteolipid subunit [K03661]
- NDUFV3 (308038446): NADH dehydrogenase (ubiquinone) flavoprotein 3 [K03944]
- NDUFA2 (308045671): NADH dehydrogenase (ubiquinone) 1 alpha subcomplex subunit 2 [K03946]
- NDUFA8 (308047483): NADH dehydrogenase (ubiquinone) 1 alpha subcomplex subunit 8 [K03952]
- NDUFA9 (308040439): NADH dehydrogenase (ubiquinone) 1 alpha subcomplex subunit 9 [K03953]
- NDUFB2 (308053184): NADH dehydrogenase (ubiquinone) 1 beta subcomplex subunit 2 [K03958]
- NDUFB3 (308042019): NADH dehydrogenase (ubiquinone) 1 beta subcomplex subunit 3 [K03959]
- NDUFB5 (308043342): NADH dehydrogenase (ubiquinone) 1 beta subcomplex subunit 5 [K03961]
- NDUFB8 (308042246): NADH dehydrogenase (ubiquinone) 1 beta subcomplex subunit 8 [K03964]
- NDUFB10 (308046336): NADH dehydrogenase (ubiquinone) 1 beta subcomplex subunit 10 [K03966]
- CYCS (308037106): cytochrome c [K08738]
- NDUFA12 (308051626): NADH dehydrogenase (ubiquinone) 1 alpha subcomplex subunit 12 [K11352]
- NDUFA13 (308049700): NADH dehydrogenase (ubiquinone) 1 alpha subcomplex subunit 13 [K11353]

Modules complete in this genome
- NADH dehydrogenase (ubiquinone) Fe-S protein/flavoprotein complex, mitochondria (M00143)
- V-type ATPase, eukaryotes (M00160)
